AGORA2 Gemmiger formicilis ERR1204047: Fatty acid synthesis
Organism: Gemmiger formicilis ERR1204047
98 reactions and 9 genes.
Reactions are grouped by the subsystem they have in other AGORA2 strains.

reaction | equation | compartment | EC | gene rule | PMID
3-oxoacyl-[acyl-carrier-protein] synthase (n-C10:0) | H+ + Malonyl-[acyl-carrier protein] + Octanoyl-ACP (n-C8:0ACP) → 3-Oxodecanoyl-[acyl-carrier protein] + acyl carrier protein + CO2 | cytoplasm | 2.3.1.41 | ERR1204047.contigs.RAST.CDS.820 and ERR1204047.contigs.RAST.CDS.824 | -
3-oxoacyl-[acyl-carrier-protein] reductase (n-C10:0) | 3-Oxodecanoyl-[acyl-carrier protein] + H+ + NADPH ⇌ (R)-3-Hydroxydecanoyl-[acyl-carrier protein] + NADP+ | cytoplasm | 1.1.1.100 | ERR1204047.contigs.RAST.CDS.821 or ERR1204047.contigs.RAST.CDS.1247 or ERR1204047.contigs.RAST.CDS.2461 or ERR1204047.contigs.RAST.CDS.734 | -
10-methyl-undecanoyl-ACPmalonyl-[acyl-carrier-protein] C-acyltransferase (decarboxylating) | 10-methyl-undecanoyl-ACP + H+ + Malonyl-[acyl-carrier protein] → 12-methyl-3-oxo-tridecanoyl-ACP + acyl carrier protein + CO2 | cytoplasm | 2.3.1.41 | ERR1204047.contigs.RAST.CDS.820 and ERR1204047.contigs.RAST.CDS.824 | -
12-methyl-3-oxo-tridecanoyl-ACPNADP+ oxidoreductase | 12-methyl-3-oxo-tridecanoyl-ACP + H+ + NADPH ⇌ 12-methyl-3-hydroxy-tridecanoyl-ACP + NADP+ | cytoplasm | 1.1.1.100 | ERR1204047.contigs.RAST.CDS.734 or ERR1204047.contigs.RAST.CDS.1247 or ERR1204047.contigs.RAST.CDS.2461 or ERR1204047.contigs.RAST.CDS.821 | -
3-oxoacyl-[acyl-carrier-protein] synthase (n-C12:0) | Decanoyl-ACP (n-C10:0ACP) + H+ + Malonyl-[acyl-carrier protein] → 3-Oxododecanoyl-[acyl-carrier protein] + acyl carrier protein + CO2 | cytoplasm | 2.3.1.41 | ERR1204047.contigs.RAST.CDS.820 and ERR1204047.contigs.RAST.CDS.824 | -
3-oxoacyl-[acyl-carrier-protein] reductase (n-C12:0) | 3-Oxododecanoyl-[acyl-carrier protein] + H+ + NADPH ⇌ (R)-3-Hydroxydodecanoyl-[acyl-carrier protein] + NADP+ | cytoplasm | 1.1.1.100 | ERR1204047.contigs.RAST.CDS.2461 or ERR1204047.contigs.RAST.CDS.1247 or ERR1204047.contigs.RAST.CDS.734 or ERR1204047.contigs.RAST.CDS.821 | -
12-methyl-tridecanoyl-ACPmalonyl-[acyl-carrier-protein] C-acyltransferase (decarboxylating) | 12-methyl-tridecanoyl-ACP + H+ + Malonyl-[acyl-carrier protein] → 14-methyl-3-oxo-pentadecanoyl-ACP + acyl carrier protein + CO2 | cytoplasm | 2.3.1.41 | ERR1204047.contigs.RAST.CDS.824 and ERR1204047.contigs.RAST.CDS.820 | -
14-methyl-3-oxo-pentadecanoyl-ACPNADP+ oxidoreductase | 14-methyl-3-oxo-pentadecanoyl-ACP + H+ + NADPH ⇌ 14-methyl-3-hydroxy-pentadecanoyl-ACP + NADP+ | cytoplasm | 1.1.1.100 | ERR1204047.contigs.RAST.CDS.2461 or ERR1204047.contigs.RAST.CDS.1247 or ERR1204047.contigs.RAST.CDS.734 or ERR1204047.contigs.RAST.CDS.821 | -
3-oxoacyl-[acyl-carrier-protein] synthase (n-C14:0) | Dodecanoyl-ACP (n-C12:0ACP) + H+ + Malonyl-[acyl-carrier protein] → 3-Oxotetradecanoyl-[acyl-carrier protein] + acyl carrier protein + CO2 | cytoplasm | 2.3.1.41 | ERR1204047.contigs.RAST.CDS.820 and ERR1204047.contigs.RAST.CDS.824 | -
3-oxoacyl-[acyl-carrier-protein] reductase (n-C14:0) | 3-Oxotetradecanoyl-[acyl-carrier protein] + H+ + NADPH ⇌ (R)-3-Hydroxytetradecanoyl-[acyl-carrier protein] + NADP+ | cytoplasm | 1.1.1.100 | ERR1204047.contigs.RAST.CDS.734 or ERR1204047.contigs.RAST.CDS.2461 or ERR1204047.contigs.RAST.CDS.1247 or ERR1204047.contigs.RAST.CDS.821 | -
3-oxoacyl-[acyl-carrier-protein] synthase (n-C16:0) | H+ + Malonyl-[acyl-carrier protein] + Myristoyl-ACP (n-C14:0ACP) → 3-Oxohexadecanoyl-[acyl-carrier protein] + acyl carrier protein + CO2 | cytoplasm | 2.3.1.41 | ERR1204047.contigs.RAST.CDS.820 and ERR1204047.contigs.RAST.CDS.824 | -
3-oxoacyl-[acyl-carrier-protein] reductase (n-C16:0) | 3-Oxohexadecanoyl-[acyl-carrier protein] + H+ + NADPH ⇌ R-3-hydroxypalmitoyl-[acyl-carrier protein] + NADP+ | cytoplasm | 1.1.1.100 | ERR1204047.contigs.RAST.CDS.1247 or ERR1204047.contigs.RAST.CDS.2461 or ERR1204047.contigs.RAST.CDS.734 or ERR1204047.contigs.RAST.CDS.821 | -
3-oxoacyl-[acyl-carrier-protein] synthase (n-C18:0) | H+ + Malonyl-[acyl-carrier protein] + Palmitoyl-ACP (n-C16:0ACP) → 3-Oxooctadecanoyl-[acyl-carrier protein] + acyl carrier protein + CO2 | cytoplasm | 2.3.1.41 | ERR1204047.contigs.RAST.CDS.820 and ERR1204047.contigs.RAST.CDS.824 | -
3-oxoacyl-[acyl-carrier-protein] reductase (n-C18:0) | 3-Oxooctadecanoyl-[acyl-carrier protein] + H+ + NADPH ⇌ (R)-3-Hydroxyoctadecanoyl-[acyl-carrier protein] + NADP+ | cytoplasm | 1.1.1.100 | ERR1204047.contigs.RAST.CDS.2461 or ERR1204047.contigs.RAST.CDS.1247 or ERR1204047.contigs.RAST.CDS.734 or ERR1204047.contigs.RAST.CDS.821 | -
2-methylpropionyl-ACPmalonyl-[acyl-carrier-protein] C-acyltransferase (decarboxylating) | 2-methylpropionyl-ACP,isobutyryl-ACP + H+ + Malonyl-[acyl-carrier protein] → 4-methyl-3-oxo-pentanoyl-ACP + acyl carrier protein + CO2 | cytoplasm | 2.3.1.41 | ERR1204047.contigs.RAST.CDS.820 and ERR1204047.contigs.RAST.CDS.824 | -
4-methyl-3-oxo-pentanoyl-ACPNADP+ oxidoreductase | 4-methyl-3-oxo-pentanoyl-ACP + H+ + NADPH ⇌ 4-methyl-3-hydroxy-pentanoyl-ACP + NADP+ | cytoplasm | 1.1.1.100 | ERR1204047.contigs.RAST.CDS.821 or ERR1204047.contigs.RAST.CDS.734 or ERR1204047.contigs.RAST.CDS.1247 or ERR1204047.contigs.RAST.CDS.2461 | -
3-methylbutanoyl-ACPmalonyl-[acyl-carrier-protein] C-acyltransferase (decarboxylating) | 3-methylbutanoyl-ACP,isovaleryl-ACP + H+ + Malonyl-[acyl-carrier protein] → 5-methyl-3-oxo-hexanoyl-ACP + acyl carrier protein + CO2 | cytoplasm | 2.3.1.41 | ERR1204047.contigs.RAST.CDS.820 and ERR1204047.contigs.RAST.CDS.824 | -
5-methyl-3-oxo-hexanoyl-ACPNADP+ oxidoreductase | 5-methyl-3-oxo-hexanoyl-ACP + H+ + NADPH ⇌ 5-methyl-3-hydroxy-hexanoyl-ACP + NADP+ | cytoplasm | 1.1.1.100 | ERR1204047.contigs.RAST.CDS.734 or ERR1204047.contigs.RAST.CDS.2461 or ERR1204047.contigs.RAST.CDS.1247 or ERR1204047.contigs.RAST.CDS.821 | -
5-methyl-3-hydroxy-hexanoyl-ACP hydro-lyase | 5-methyl-3-hydroxy-hexanoyl-ACP → 5-methyl-trans-hex-2-enoyl-ACP + H2O | cytoplasm | 4.2.1.59 | - | -
5-methyl-trans-hex-2-enoyl-ACPNAD+ oxidoreductase (A-specific) | 5-methyl-trans-hex-2-enoyl-ACP + H+ + NADH → 5-methyl-hexanoyl-ACP + NAD+ | cytoplasm | 1.3.1.9 | - | -
5-methyl-hexanoyl-ACPmalonyl-[acyl-carrier-protein] C-acyltransferase (decarboxylating) | 5-methyl-hexanoyl-ACP + H+ + Malonyl-[acyl-carrier protein] → 7-methyl-3-oxo-octanoyl-ACP + acyl carrier protein + CO2 | cytoplasm | 2.3.1.41 | ERR1204047.contigs.RAST.CDS.824 and ERR1204047.contigs.RAST.CDS.820 | -
7-methyl-3-oxo-octanoyl-ACPNADP+ oxidoreductase | 7-methyl-3-oxo-octanoyl-ACP + H+ + NADPH ⇌ 7-methyl-3-hydroxy-octanoyl-ACP + NADP+ | cytoplasm | 1.1.1.100 | ERR1204047.contigs.RAST.CDS.1247 or ERR1204047.contigs.RAST.CDS.2461 or ERR1204047.contigs.RAST.CDS.734 or ERR1204047.contigs.RAST.CDS.821 | -
7-methyl-3-hydroxy-octanoyl-ACP hydro-lyase | 7-methyl-3-hydroxy-octanoyl-ACP → 7-methyl-trans-oct-2-enoyl-ACP + H2O | cytoplasm | 4.2.1.59 | - | -
7-methyl-trans-oct-2-enoyl-ACPNAD+ oxidoreductase (A-specific) | 7-methyl-trans-oct-2-enoyl-ACP + H+ + NADH → 7-methyl-octanoyl-ACP + NAD+ | cytoplasm | 1.3.1.9 | - | -
7-methyl-octanoyl-ACPmalonyl-[acyl-carrier-protein] C-acyltransferase (decarboxylating) | 7-methyl-octanoyl-ACP + H+ + Malonyl-[acyl-carrier protein] → 9-methyl-3-oxo-decanoyl-ACP + acyl carrier protein + CO2 | cytoplasm | 2.3.1.41 | ERR1204047.contigs.RAST.CDS.820 and ERR1204047.contigs.RAST.CDS.824 | -
9-methyl-3-oxo-decanoyl-ACPNADP+ oxidoreductase | 9-methyl-3-oxo-decanoyl-ACP + H+ + NADPH ⇌ 9-methyl-3-hydroxy-decanoyl-ACP + NADP+ | cytoplasm | 1.1.1.100 | ERR1204047.contigs.RAST.CDS.821 or ERR1204047.contigs.RAST.CDS.734 or ERR1204047.contigs.RAST.CDS.1247 or ERR1204047.contigs.RAST.CDS.2461 | -
9-methyl-3-hydroxy-decanoyl-ACP hydro-lyase | 9-methyl-3-hydroxy-decanoyl-ACP → 9-methyl-trans-dec-2-enoyl-ACP + H2O | cytoplasm | 4.2.1.59 | - | -
9-methyl-trans-dec-2-enoyl-ACPNAD+ oxidoreductase (A-specific) | 9-methyl-trans-dec-2-enoyl-ACP + H+ + NADH → 9-methyl-decanoyl-ACP + NAD+ | cytoplasm | 1.3.1.9 | - | -
9-methyl-decanoyl-ACPmalonyl-[acyl-carrier-protein] C-acyltransferase (decarboxylating) | 9-methyl-decanoyl-ACP + H+ + Malonyl-[acyl-carrier protein] → 11-methyl-3-oxo-dodecanoyl-ACP + acyl carrier protein + CO2 | cytoplasm | 2.3.1.41 | ERR1204047.contigs.RAST.CDS.820 and ERR1204047.contigs.RAST.CDS.824 | -
11-methyl-3-oxo-dodecanoyl-ACPNADP+ oxidoreductase | 11-methyl-3-oxo-dodecanoyl-ACP + H+ + NADPH ⇌ 11-methyl-3-hydroxy-dodecanoyl-ACP + NADP+ | cytoplasm | 1.1.1.100 | ERR1204047.contigs.RAST.CDS.821 or ERR1204047.contigs.RAST.CDS.1247 or ERR1204047.contigs.RAST.CDS.2461 or ERR1204047.contigs.RAST.CDS.734 | -
11-methyl-3-hydroxy-dodecanoyl-ACP hydro-lyase | 11-methyl-3-hydroxy-dodecanoyl-ACP → 11-methyl-trans-dodec-2-enoyl-ACP + H2O | cytoplasm | 4.2.1.59 | - | -
11-methyl-trans-dodec-2-enoyl-ACPNAD+ oxidoreductase (A-specific) | 11-methyl-trans-dodec-2-enoyl-ACP + H+ + NADH → 11-methyl-dodecanoyl-ACP + NAD+ | cytoplasm | 1.3.1.9 | - | -
11-methyl-dodecanoyl-ACPmalonyl-[acyl-carrier-protein] C-acyltransferase (decarboxylating) | 11-methyl-dodecanoyl-ACP + H+ + Malonyl-[acyl-carrier protein] → 13-methyl-3-oxo-tetra-decanoyl-ACP + acyl carrier protein + CO2 | cytoplasm | 2.3.1.41 | ERR1204047.contigs.RAST.CDS.824 and ERR1204047.contigs.RAST.CDS.820 | -
13-methyl-3-oxo-tetra-decanoyl-ACPNADP+ oxidoreductase | 13-methyl-3-oxo-tetra-decanoyl-ACP + H+ + NADPH ⇌ 13-methyl-3-hydroxy-tetra-decanoyl-ACP + NADP+ | cytoplasm | 1.1.1.100 | ERR1204047.contigs.RAST.CDS.821 or ERR1204047.contigs.RAST.CDS.734 or ERR1204047.contigs.RAST.CDS.1247 or ERR1204047.contigs.RAST.CDS.2461 | -
13-methyl-3-hydroxy-tetra-decanoyl-ACP hydro-lyase | 13-methyl-3-hydroxy-tetra-decanoyl-ACP → 13-methyl-trans-tetra-dec-2-enoyl-ACP + H2O | cytoplasm | 4.2.1.59 | - | -
13-methyl-trans-tetra-dec-2-enoyl-ACPNAD+ oxidoreductase (A-specific) | 13-methyl-trans-tetra-dec-2-enoyl-ACP + H+ + NADH → 13-methyl-tetra-decanoyl-ACP + NAD+ | cytoplasm | 1.3.1.9 | - | -
13-methyl-tetra-decanoyl-ACPmalonyl-[acyl-carrier-protein] C-acyltransferase (decarboxylating) | 13-methyl-tetra-decanoyl-ACP + H+ + Malonyl-[acyl-carrier protein] → 15-methyl-3-oxo-hexa-decanoyl-ACP + acyl carrier protein + CO2 | cytoplasm | 2.3.1.41 | ERR1204047.contigs.RAST.CDS.820 and ERR1204047.contigs.RAST.CDS.824 | -
15-methyl-3-oxo-hexa-decanoyl-ACPNADP+ oxidoreductase | 15-methyl-3-oxo-hexa-decanoyl-ACP + H+ + NADPH ⇌ 15-methyl-3-hydroxy-hexa-decanoyl-ACP + NADP+ | cytoplasm | 1.1.1.100 | ERR1204047.contigs.RAST.CDS.821 or ERR1204047.contigs.RAST.CDS.2461 or ERR1204047.contigs.RAST.CDS.1247 or ERR1204047.contigs.RAST.CDS.734 | -
15-methyl-3-hydroxy-hexa-decanoyl-ACP hydro-lyase | 15-methyl-3-hydroxy-hexa-decanoyl-ACP → 15-methyl-trans-hexa-dec-2-enoyl-ACP + H2O | cytoplasm | 4.2.1.59 | - | -
15-methyl-trans-hexa-dec-2-enoyl-ACPNAD+ oxidoreductase (A-specific) | 15-methyl-trans-hexa-dec-2-enoyl-ACP + H+ + NADH → 15-methyl-hexa-decanoyl-ACP + NAD+ | cytoplasm | 1.3.1.9 | - | -
4-methyl-3-oxo-hexanoyl-ACPmalonyl-[acyl-carrier-protein] C-acyltransferase (decarboxylating) | 2-methylbutanoyl-ACP,2-methylbutyryl-ACP + H+ + Malonyl-[acyl-carrier protein] → 4-methyl-3-oxo-hexanoyl-ACP + acyl carrier protein + CO2 | cytoplasm | 2.3.1.41 | ERR1204047.contigs.RAST.CDS.824 and ERR1204047.contigs.RAST.CDS.820 | -
4-methyl-3-oxo-hexanoyl-ACPNADP+ oxidoreductase | 4-methyl-3-oxo-hexanoyl-ACP + H+ + NADPH ⇌ 4-methyl-3-hydroxy-hexanoyl-ACP + NADP+ | cytoplasm | 1.1.1.100 | ERR1204047.contigs.RAST.CDS.821 or ERR1204047.contigs.RAST.CDS.1247 or ERR1204047.contigs.RAST.CDS.2461 or ERR1204047.contigs.RAST.CDS.734 | -
4-methyl-3-hydroxy-hexanoyl-ACP hydro-lyase | 4-methyl-3-hydroxy-hexanoyl-ACP → 4-methyl-trans-hex-2-enoyl-ACP + H2O | cytoplasm | 4.2.1.59 | - | -
4-methyl-trans-hex-2-enoyl-ACPNAD+ oxidoreductase (A-specific) | 4-methyl-trans-hex-2-enoyl-ACP + H+ + NADH → 4-methyl-hexanoyl-ACP + NAD+ | cytoplasm | 1.3.1.9 | - | -
4-methyl-hexanoyl-ACPmalonyl-[acyl-carrier-protein] C-acyltransferase (decarboxylating) | 4-methyl-hexanoyl-ACP + H+ + Malonyl-[acyl-carrier protein] → 6-methyl-3-oxo-octanoyl-ACP + acyl carrier protein + CO2 | cytoplasm | 2.3.1.41 | ERR1204047.contigs.RAST.CDS.820 and ERR1204047.contigs.RAST.CDS.824 | -
6-methyl-3-oxo-octanoyl-ACPNADP+ oxidoreductase | 6-methyl-3-oxo-octanoyl-ACP + H+ + NADPH ⇌ 6-methyl-3-hydroxy-octanoyl-ACP + NADP+ | cytoplasm | 1.1.1.100 | ERR1204047.contigs.RAST.CDS.821 or ERR1204047.contigs.RAST.CDS.734 or ERR1204047.contigs.RAST.CDS.2461 or ERR1204047.contigs.RAST.CDS.1247 | -
6-methyl-3-hydroxy-octanoyl-ACP hydro-lyase | 6-methyl-3-hydroxy-octanoyl-ACP → 6-methyl-trans-oct-2-enoyl-ACP + H2O | cytoplasm | 4.2.1.59 | - | -
6-methyl-trans-oct-2-enoyl-ACPNAD+ oxidoreductase (A-specific) | 6-methyl-trans-oct-2-enoyl-ACP + H+ + NADH → 6-methyl-octanoyl-ACP + NAD+ | cytoplasm | 1.3.1.9 | - | -
6-methyl-octanoyl-ACPmalonyl-[acyl-carrier-protein] C-acyltransferase (decarboxylating) | 6-methyl-octanoyl-ACP + H+ + Malonyl-[acyl-carrier protein] → 8-methyl-3-oxo-decanoyl-ACP + acyl carrier protein + CO2 | cytoplasm | 2.3.1.41 | ERR1204047.contigs.RAST.CDS.824 and ERR1204047.contigs.RAST.CDS.820 | -
8-methyl-3-oxo-decanoyl-ACPNADP+ oxidoreductase | 8-methyl-3-oxo-decanoyl-ACP + H+ + NADPH ⇌ 8-methyl-3-hydroxy-decanoyl-ACP + NADP+ | cytoplasm | 1.1.1.100 | ERR1204047.contigs.RAST.CDS.821 or ERR1204047.contigs.RAST.CDS.2461 or ERR1204047.contigs.RAST.CDS.1247 or ERR1204047.contigs.RAST.CDS.734 | -
8-methyl-3-hydroxy-decanoyl-ACP hydro-lyase | 8-methyl-3-hydroxy-decanoyl-ACP → 8-methyl-trans-dec-2-enoyl-ACP + H2O | cytoplasm | 4.2.1.59 | - | -
8-methyl-trans-dec-2-enoyl-ACPNAD+ oxidoreductase (A-specific) | 8-methyl-trans-dec-2-enoyl-ACP + H+ + NADH → 8-methyl-decanoyl-ACP + NAD+ | cytoplasm | 1.3.1.9 | - | -
8-methyl-decanoyl-ACPmalonyl-[acyl-carrier-protein] C-acyltransferase (decarboxylating) | 8-methyl-decanoyl-ACP + H+ + Malonyl-[acyl-carrier protein] → 10-methyl-3-oxo-dodecanoyl-ACP + acyl carrier protein + CO2 | cytoplasm | 2.3.1.41 | ERR1204047.contigs.RAST.CDS.824 and ERR1204047.contigs.RAST.CDS.820 | -
10-methyl-3-oxo-dodecanoyl-ACPNADP+ oxidoreductase | 10-methyl-3-oxo-dodecanoyl-ACP + H+ + NADPH ⇌ 10-methyl-3-hydroxy-dodecanoyl-ACP + NADP+ | cytoplasm | 1.1.1.100 | ERR1204047.contigs.RAST.CDS.1247 or ERR1204047.contigs.RAST.CDS.2461 or ERR1204047.contigs.RAST.CDS.734 or ERR1204047.contigs.RAST.CDS.821 | -
10-methyl-3-hydroxy-dodecanoyl-ACP hydro-lyase | 10-methyl-3-hydroxy-dodecanoyl-ACP → 10-methyl-trans-dodec-2-enoyl-ACP + H2O | cytoplasm | 4.2.1.59 | - | -
10-methyl-trans-dodec-2-enoyl-ACPNAD+ oxidoreductase (A-specific) | 10-methyl-trans-dodec-2-enoyl-ACP + H+ + NADH → 10-methyl-dodecanoyl-ACP + NAD+ | cytoplasm | 1.3.1.9 | - | -
10-methyl-dodecanoyl-ACPmalonyl-[acyl-carrier-protein] C-acyltransferase (decarboxylating) | 10-methyl-dodecanoyl-ACP + H+ + Malonyl-[acyl-carrier protein] → 12-methyl-3-oxo-tetra-decanoyl-ACP + acyl carrier protein + CO2 | cytoplasm | 2.3.1.41 | ERR1204047.contigs.RAST.CDS.824 and ERR1204047.contigs.RAST.CDS.820 | -
12-methyl-3-oxo-tetra-decanoyl-ACPNADP+ oxidoreductase | 12-methyl-3-oxo-tetra-decanoyl-ACP + H+ + NADPH ⇌ 12-methyl-3-hydroxy-tetra-decanoyl-ACP + NADP+ | cytoplasm | 1.1.1.100 | ERR1204047.contigs.RAST.CDS.2461 or ERR1204047.contigs.RAST.CDS.1247 or ERR1204047.contigs.RAST.CDS.734 or ERR1204047.contigs.RAST.CDS.821 | -
12-methyl-3-hydroxy-tetra-decanoyl-ACP hydro-lyase | 12-methyl-3-hydroxy-tetra-decanoyl-ACP → 12-methyl-trans-tetra-dec-2-enoyl-ACP + H2O | cytoplasm | 4.2.1.59 | - | -
12-methyl-trans-tetra-dec-2-enoyl-ACPNAD+ oxidoreductase (A-specific) | 12-methyl-trans-tetra-dec-2-enoyl-ACP + H+ + NADH → 12-methyl-tetra-decanoyl-ACP + NAD+ | cytoplasm | 1.3.1.9 | - | -
12-methyl-tetra-decanoyl-ACPmalonyl-[acyl-carrier-protein] C-acyltransferase (decarboxylating) | 12-methyl-tetra-decanoyl-ACP + H+ + Malonyl-[acyl-carrier protein] → 14-methyl-3-oxo-hexa-decanoyl-ACP + acyl carrier protein + CO2 | cytoplasm | 2.3.1.41 | ERR1204047.contigs.RAST.CDS.824 and ERR1204047.contigs.RAST.CDS.820 | -
14-methyl-3-oxo-hexa-decanoyl-ACPNADP+ oxidoreductase | 14-methyl-3-oxo-hexa-decanoyl-ACP + H+ + NADPH ⇌ 14-methyl-3-hydroxy-hexa-decanoyl-ACP + NADP+ | cytoplasm | 1.1.1.100 | ERR1204047.contigs.RAST.CDS.821 or ERR1204047.contigs.RAST.CDS.734 or ERR1204047.contigs.RAST.CDS.1247 or ERR1204047.contigs.RAST.CDS.2461 | -
14-methyl-3-hydroxy-hexa-decanoyl-ACP hydro-lyase | 14-methyl-3-hydroxy-hexa-decanoyl-ACP → 14-methyl-trans-hexa-dec-2-enoyl-ACP + H2O | cytoplasm | 4.2.1.59 | - | -
14-methyl-trans-hexa-dec-2-enoyl-ACPNAD+ oxidoreductase (A-specific) | 14-methyl-trans-hexa-dec-2-enoyl-ACP + H+ + NADH → 14-methyl-hexa-decanoyl-ACP + NAD+ | cytoplasm | 1.3.1.9 | - | -
4-methyl-pentanoyl-ACPmalonyl-[acyl-carrier-protein] C-acyltransferase (decarboxylating) | 4-methyl-pentanoyl-ACP + H+ + Malonyl-[acyl-carrier protein] → 6-methyl-3-oxo-heptanoyl-ACP + acyl carrier protein + CO2 | cytoplasm | 2.3.1.41 | ERR1204047.contigs.RAST.CDS.820 and ERR1204047.contigs.RAST.CDS.824 | -
6-methyl-3-oxo-heptanoyl-ACPNADP+ oxidoreductase | 6-methyl-3-oxo-heptanoyl-ACP + H+ + NADPH ⇌ 6-methyl-3-hydroxy-heptanoyl-ACP + NADP+ | cytoplasm | 1.1.1.100 | ERR1204047.contigs.RAST.CDS.821 or ERR1204047.contigs.RAST.CDS.1247 or ERR1204047.contigs.RAST.CDS.2461 or ERR1204047.contigs.RAST.CDS.734 | -
3-oxoacyl-[acyl-carrier-protein] synthase (n-C6:0) | Butyryl-ACP (n-C4:0ACP) + H+ + Malonyl-[acyl-carrier protein] → 3-Oxohexanoyl-[acyl-carrier protein] + acyl carrier protein + CO2 | cytoplasm | 2.3.1.41 | ERR1204047.contigs.RAST.CDS.824 and ERR1204047.contigs.RAST.CDS.820 | -
3-oxoacyl-[acyl-carrier-protein] reductase (n-C6:0) | 3-Oxohexanoyl-[acyl-carrier protein] + H+ + NADPH ⇌ (R)-3-Hydroxyhexanoyl-[acyl-carrier protein] + NADP+ | cytoplasm | 1.1.1.100 | ERR1204047.contigs.RAST.CDS.821 or ERR1204047.contigs.RAST.CDS.734 or ERR1204047.contigs.RAST.CDS.1247 or ERR1204047.contigs.RAST.CDS.2461 | -
6-methyl-heptanoyl-ACPmalonyl-[acyl-carrier-protein] C-acyltransferase (decarboxylating) | 6-methyl-heptanoyl-ACP + H+ + Malonyl-[acyl-carrier protein] → 8-methyl-3-oxo-nonanoyl-ACP + acyl carrier protein + CO2 | cytoplasm | 2.3.1.41 | ERR1204047.contigs.RAST.CDS.820 and ERR1204047.contigs.RAST.CDS.824 | -
8-methyl-3-oxo-nonanoyl-ACPNADP+ oxidoreductase | 8-methyl-3-oxo-nonanoyl-ACP + H+ + NADPH ⇌ 8-methyl-3-hydroxy-nonanoyl-ACP + NADP+ | cytoplasm | 1.1.1.100 | ERR1204047.contigs.RAST.CDS.821 or ERR1204047.contigs.RAST.CDS.734 or ERR1204047.contigs.RAST.CDS.2461 or ERR1204047.contigs.RAST.CDS.1247 | -
3-oxoacyl-[acyl-carrier-protein] synthase (n-C8:0) | H+ + Hexanoyl-ACP (n-C6:0ACP) + Malonyl-[acyl-carrier protein] → 3-Oxooctanoyl-[acyl-carrier protein] + acyl carrier protein + CO2 | cytoplasm | 2.3.1.41 | ERR1204047.contigs.RAST.CDS.824 and ERR1204047.contigs.RAST.CDS.820 | -
3-oxoacyl-[acyl-carrier-protein] reductase (n-C8:0) | 3-Oxooctanoyl-[acyl-carrier protein] + H+ + NADPH ⇌ (R)-3-Hydroxyoctanoyl-[acyl-carrier protein] + NADP+ | cytoplasm | 1.1.1.100 | ERR1204047.contigs.RAST.CDS.821 or ERR1204047.contigs.RAST.CDS.2461 or ERR1204047.contigs.RAST.CDS.1247 or ERR1204047.contigs.RAST.CDS.734 | -
8-methyl-nonanoyl-ACPmalonyl-[acyl-carrier-protein] C-acyltransferase (decarboxylating) | 8-methyl-nonanoyl-ACP + H+ + Malonyl-[acyl-carrier protein] → 10-methyl-3-oxo-undecanoyl-ACP + acyl carrier protein + CO2 | cytoplasm | 2.3.1.41 | ERR1204047.contigs.RAST.CDS.824 and ERR1204047.contigs.RAST.CDS.820 | -
10-methyl-3-oxo-undecanoyl-ACPNADP+ oxidoreductase | 10-methyl-3-oxo-undecanoyl-ACP + H+ + NADPH ⇌ 10-methyl-3-hydroxy-undecanoyl-ACP + NADP+ | cytoplasm | 1.1.1.100 | ERR1204047.contigs.RAST.CDS.1247 or ERR1204047.contigs.RAST.CDS.2461 or ERR1204047.contigs.RAST.CDS.734 or ERR1204047.contigs.RAST.CDS.821 | -
3-hydroxyacyl-CoA ((R)-3-hydroxybutanoyl-CoA) | (R)-3-hydroxybutanoyl-CoA(4-) ⇌ crotonoyl-CoA(4-) + H2O | cytoplasm | 4.2.1.55 | ERR1204047.contigs.RAST.CDS.2405 | -
3-hydroxyacyl-CoA dehydratase (3-hydroxybutanoyl-CoA) | (S)-3-hydroxybutanoyl-CoA(4-) ⇌ crotonoyl-CoA(4-) + H2O | cytoplasm | 4.2.1.17 | - | -
Fatty-Acid- Coenzyme A Ligase (Tetradecanoate) | ATP + CoA + tetradecanoate (n-C14:0) → AMP + Diphosphate + Tetradecanoyl-CoA (n-C14:0CoA) | cytoplasm | 6.2.1.3 | ERR1204047.contigs.RAST.CDS.2791 | -
C160 Fatty Acid Activation | ATP + CoA + Hexadecanoate (n-C16:0) → AMP + Palmitoyl-CoA (n-C16:0CoA) + Diphosphate | cytoplasm | 6.2.1.3 | ERR1204047.contigs.RAST.CDS.2791 | -
Fatty-Acid- Coenzyme A Ligase (Hexadecenoate) | ATP + CoA + Hexadecenoate (n-C16:1) ⇌ AMP + Hexadecenoyl-CoA (n-C16:1CoA) + Diphosphate | cytoplasm | - | ERR1204047.contigs.RAST.CDS.2791 | -
C180 Fatty Acid Activation | ATP + CoA + octadecanoate (n-C18:0) → AMP + Diphosphate + Stearoyl-CoA (n-C18:0CoA) | cytoplasm | 6.2.1.3 | ERR1204047.contigs.RAST.CDS.2791 | -
C181 Fatty Acid Activation | ATP + CoA + octadecenoate (n-C18:1) → AMP + Octadecenoyl-CoA (n-C18:1CoA) + Diphosphate | cytoplasm | 6.2.1.3 | ERR1204047.contigs.RAST.CDS.2791 | -
fatty-acid--CoA ligase (ANTEISO15) | ATP + CoA + Fatty acid (Anteiso-C15:0) ⇌ fa4coa,Anteiso-C15:0 CoA Anteisopentadecanoyl-CoA + AMP + Diphosphate | cytoplasm | 6.2.1.3 | ERR1204047.contigs.RAST.CDS.2791 | -
fatty-acid--CoA ligase (ANTEISO17) | ATP + CoA + Fatty acid (Anteiso-C17:0) ⇌ fa12coa,Anteiso-C17:0 CoA Anteisoheptadecanoyl-CoA + AMP + Diphosphate | cytoplasm | 6.2.1.3 | ERR1204047.contigs.RAST.CDS.2791 | -
fatty-acid--CoA ligase (ISO14) | ATP + CoA + Fatty acid (Iso-C14:0) ⇌ AMP + fa1coa,Iso-C14:0 CoA Isotetradecanoyl-CoA + Diphosphate | cytoplasm | 6.2.1.3 | ERR1204047.contigs.RAST.CDS.2791 | -
fatty-acid--CoA ligase (ISO15) | ATP + CoA + Fatty acid (Iso-C15:0) ⇌ AMP + fa3coa,Iso-C15:0 CoA Isopentadecanoyl-CoA + Diphosphate | cytoplasm | 6.2.1.3 | ERR1204047.contigs.RAST.CDS.2791 | -
fatty-acid--CoA ligase (ISO16) | ATP + CoA + Fatty acid (iso-C16:0) ⇌ AMP + fa6coa,Iso-C16:0 CoA Isohexadecanoyl-CoA + Diphosphate | cytoplasm | 6.2.1.3 | ERR1204047.contigs.RAST.CDS.2791 | -
fatty-acid--CoA ligase (ISO17) | ATP + CoA + Fatty acid (Iso-C17:0) ⇌ AMP + fa11coa, Iso-C17:0 CoA Isoheptadecanoyl-CoA + Diphosphate | cytoplasm | 6.2.1.3 | ERR1204047.contigs.RAST.CDS.2791 | -
3-hydroxyacyl-CoA dehydrogenase (acetoacetyl-CoA) | Acetoacetyl-CoA + H+ + NADH ⇌ (S)-3-hydroxybutanoyl-CoA(4-) + NAD+ | cytoplasm | 1.1.1.35 | ERR1204047.contigs.RAST.CDS.2406 and unknown gene | -
3-hydroxyacyl-CoA dehydrogenase (3-oxohexanoyl-CoA) | 3-Oxohexanoyl-CoA + H+ + NADH ⇌ (S)-3-Hydroxyhexanoyl-CoA + NAD+ | cytoplasm | 1.1.1.35 | unknown gene and ERR1204047.contigs.RAST.CDS.2406 | -
3-hydroxyacyl-CoA dehydrogenase (3-oxooctanoyl-CoA) | 3-Oxooctanoyl-CoA + H+ + NADH ⇌ (S)-3-Hydroxyoctanoyl-CoA + NAD+ | cytoplasm | 1.1.1.35 | ERR1204047.contigs.RAST.CDS.2406 and unknown gene | -
3-hydroxyacyl-CoA dehydrogenase (3-oxodecanoyl-CoA) | 3-Oxodecanoyl-CoA + H+ + NADH ⇌ (S)-3-Hydroxydecanoyl-CoA + NAD+ | cytoplasm | 1.1.1.35 | ERR1204047.contigs.RAST.CDS.2406 and unknown gene | -
3-hydroxyacyl-CoA dehydrogenase (3-oxododecanoyl-CoA) | 3-Oxododecanoyl-CoA + H+ + NADH ⇌ (S)-3-Hydroxydodecanoyl-CoA + NAD+ | cytoplasm | 1.1.1.35 | unknown gene and ERR1204047.contigs.RAST.CDS.2406 | -
3-hydroxyacyl-CoA dehydrogenase (3-oxotetradecanoyl-CoA) | 3-Oxotetradecanoyl-CoA + H+ + NADH ⇌ (S)-3-Hydroxytetradecanoyl-CoA + NAD+ | cytoplasm | 1.1.1.35 | ERR1204047.contigs.RAST.CDS.2406 and unknown gene | -
3-hydroxyacyl-CoA dehydrogenase (3-oxohexadecanoyl-CoA) | 3-oxopalmitoyl-CoA(4-) + H+ + NADH ⇌ (S)-3-Hydroxyhexadecanoyl-CoA + NAD+ | cytoplasm | 1.1.1.35 | ERR1204047.contigs.RAST.CDS.2406 and unknown gene | -
3-hydroxyacyl-CoA dehydrogenase (2-Methylacetoacetyl-CoA) | (2S,3S)-3-hydroxy-2-methylbutanoyl-CoA(4-) + NAD+ ⇌ 2-methylacetoacetyl-CoA(4-) + H+ + NADH | cytoplasm | 1.1.1.35 | unknown gene and ERR1204047.contigs.RAST.CDS.2406 | -
3-hydroxyadipyl-CoA dehydrogenase (NADH) | (3S)-3-Hydroxyadipyl-CoA + NAD+ → H+ + NADH + 3-Oxoadipyl-CoA | cytoplasm | 1.1.1.35 | unknown gene and ERR1204047.contigs.RAST.CDS.2406 | -
beta-ketoacyl-ACP synthase | Acetyl-ACP + H+ + Malonyl-[acyl-carrier protein] → acyl carrier protein + Acetoacetyl-ACP + CO2 | cytoplasm | 2.3.1.41 | ERR1204047.contigs.RAST.CDS.820 and ERR1204047.contigs.RAST.CDS.824 | -
3-oxoacyl-[acyl-carrier-protein] reductase (n-C4:0) | Acetoacetyl-ACP + H+ + NADPH ⇌ (3R)-3-Hydroxyacyl-[acyl-carrier protein] + NADP+ | cytoplasm | 1.1.1.100 | ERR1204047.contigs.RAST.CDS.821 or ERR1204047.contigs.RAST.CDS.734 or ERR1204047.contigs.RAST.CDS.1247 or ERR1204047.contigs.RAST.CDS.2461 | -

Genes: ERR1204047.contigs.RAST.CDS.821, ERR1204047.contigs.RAST.CDS.1247, ERR1204047.contigs.RAST.CDS.2461, ERR1204047.contigs.RAST.CDS.734, ERR1204047.contigs.RAST.CDS.820, ERR1204047.contigs.RAST.CDS.824, ERR1204047.contigs.RAST.CDS.2405, ERR1204047.contigs.RAST.CDS.2791, ERR1204047.contigs.RAST.CDS.2406